GMP biosynthesis via salvage pathway in Desulfoplanes formicivorans

Class: Purine metabolism. Proteins placed by automatic annotation (unreviewed entries).

Other members. Genes: DPF_0658 (A0A194AGQ6)
